A KEGG organism pathway
Organism: Clostridium tagluense (Prokaryotes > Bacteria > Clostridia > Clostridium)
The steps and any description are KEGG's general ones. This genome's genes are matched to them by orthology.

Genes:
  eno (LL095_19005): phosphopyruvate hydratase [K01689; EC 4.2.1.11]
  LL095_14160: polyribonucleotide nucleotidyltransferase [K00962; EC 2.7.7.8]
  LL095_13895: DEAD/DEAH box helicase [K11927; EC 5.6.2.7]
  rnr (LL095_01710): ribonuclease R [K12573; EC 3.1.13.1]
  LL095_04015: DEAD/DEAH box helicase [K05592; EC 5.6.2.7]
  LL095_07030: DEAD/DEAH box helicase [K05592; EC 5.6.2.7]
  LL095_10570: DEAD/DEAH box helicase [K05592; EC 5.6.2.7]
  LL095_17310: DEAD/DEAH box helicase [K05592; EC 5.6.2.7]
  LL095_16975: DEAD/DEAH box helicase [K05592; EC 5.6.2.7]
  recQ (LL095_16980): DNA helicase RecQ [K03654; EC 5.6.2.4]
  rho (LL095_00765): transcription termination factor Rho [K03628]
  rny (LL095_14115): ribonuclease Y [K18682; EC 3.1.-.-]
  LL095_13915: ribonuclease J [K12574; EC 3.1.-.-]
  LL095_20240: ribonuclease J [K12574; EC 3.1.-.-]
  pfkA (LL095_19545): 6-phosphofructokinase [K00850; EC 2.7.1.11]
  dnaK (LL095_15580): molecular chaperone DnaK [K04043]
  groL (LL095_01495): chaperonin GroEL [K04077; EC 5.6.1.7]
  hfq (LL095_13985): RNA chaperone Hfq [K03666]

The pathway described above: RNA degradation - Clostridium tagluense
KEGG pathway ctag03018
Class: Genetic Information Processing > Folding, sorting and degradation
